modelc (27410/27410-2020-group-project-group-7_vibrio-natriegens): Pentose phosphate pathway
Organism: Vibrio natriegens NBRC 15636 = ATCC 14048 = DSM 759
13 reactions and 14 genes.
The model file names no subsystems; reactions are grouped by the subsystem or pathway that their identifiers have in BiGG, VMH, KEGG or MetaCyc, so a group may be only a fragment of its pathway.

1. Beta-D-Glucose-6-phosphate NADP+ 1-oxoreductase (G6PBDH), EC 1.1.1.49
   NADP+ + Beta D glucose 6 phosphate => 6-phospho-D-glucono-1,5-lactone + H+ + NADPH  (cytosol)
   Genes: WP_020336052.1

2. Glucose 6-phosphate dehydrogenase (G6PDH2r), EC 1.1.1.49
   D-Glucose 6-phosphate + NADP+ <=> 6-phospho-D-glucono-1,5-lactone + H+ + NADPH  (cytosol)
   Genes: WP_014231951.1 or WP_020336052.1

3. 6-phosphogluconolactonase (PGL), EC 3.1.1.31
   6-phospho-D-glucono-1,5-lactone + H2O => 6-Phospho-D-gluconate + H+  (cytosol)
   Genes: WP_014231950.1

4. 6-phosphogluconate dehydratase (EDD), EC 4.2.1.12
   6-Phospho-D-gluconate => 2-Dehydro-3-deoxy-D-gluconate 6-phosphate + H2O  (cytosol)
   Genes: WP_020336247.1 Closed in the default model.

5. 2-dehydro-3-deoxy-phosphogluconate aldolase (EDA), EC 4.1.2.55
   2-Dehydro-3-deoxy-D-gluconate 6-phosphate => Glyceraldehyde 3-phosphate + Pyruvate  (cytosol)
   Genes: WP_020335092.1 or WP_020336248.1 Closed in the default model.

6. Transaldolase (TALA), EC 2.2.1.2
   Glyceraldehyde 3-phosphate + Sedoheptulose 7-phosphate <=> D-Erythrose 4-phosphate + D-Fructose 6-phosphate  (cytosol)
   Genes: WP_014233810.1

7. Sedoheptulose 1,7-bisphosphate D-glyceraldehyde-3-phosphate-lyase (FBA3), EC 4.1.2.13
   Sedoheptulose 1,7-bisphosphate <=> Dihydroxyacetone phosphate + D-Erythrose 4-phosphate  (cytosol)
   Genes: WP_014233018.1

8. Transketolase (TKT2), EC 2.2.1.1
   D-Erythrose 4-phosphate + D-Xylulose 5-phosphate <=> D-Fructose 6-phosphate + Glyceraldehyde 3-phosphate  (cytosol)
   Genes: WP_020333990.1 or WP_020334176.1

9. Transketolase (TKT1), EC 2.2.1.1
   Alpha-D-Ribose 5-phosphate + D-Xylulose 5-phosphate <=> Glyceraldehyde 3-phosphate + Sedoheptulose 7-phosphate  (cytosol)
   Genes: WP_020333990.1 or WP_020334176.1

10. Phosphofructokinase (s7p) (PFK_3), EC 2.7.1.11
   ATP + Sedoheptulose 7-phosphate => ADP + H+ + Sedoheptulose 1,7-bisphosphate  (cytosol)
   Genes: WP_014233238.1

11. Phosphogluconate dehydrogenase (GND), EC 1.1.1.44
   6-Phospho-D-gluconate + NADP+ => CO2 + NADPH + D-Ribulose 5-phosphate  (cytosol)
   Genes: WP_020336051.1

12. Ribulose 5-phosphate 3-epimerase (RPE), EC 5.1.3.1
   D-Ribulose 5-phosphate <=> D-Xylulose 5-phosphate  (cytosol)
   Genes: WP_014233143.1

13. Ribose-5-phosphate isomerase (RPI), EC 5.3.1.6
   Alpha-D-Ribose 5-phosphate <=> D-Ribulose 5-phosphate  (cytosol)
   Genes: WP_014233012.1